Molybdopterin biosynthesis in Geosporobacter ferrireducens IRF9

Genome GCF_001750685.1 (Clostridia); 10 of 12 orthologous groups present.

- ModA, ABC-type molybdate transport system, periplasmic component (COG0725): Gferi_RS19230 (WP_069979347.1, 276 aa)
- ModB, ABC-type molybdate transport system, permease component (COG4149): Gferi_RS19235 (WP_069979349.1, 228 aa)
- MoaA, GTP 3',8-cyclase MoaA (COG2896; EC 4.1.99.22): Gferi_RS20825 (WP_069979922.1, 321 aa)
  GTP + AH2 + S-adenosyl-L-methionine = (8S)-3',8-cyclo-7,8-dihydroguanosine 5'-triphosphate + 5'-deoxyadenosine + L-methionine + A + H(+)
- MoaC, Molybdenum cofactor biosynthesis enzyme MoaC (COG0315; EC 4.6.1.17): Gferi_RS20830 (WP_069979923.1, 162 aa)
  (8S)-3',8-cyclo-7,8-dihydroguanosine 5'-triphosphate = cyclic pyranopterin phosphate + diphosphate
- MoaD, Molybdopterin synthase sulfur carrier subunit MoaD (COG1977; EC 2.8.1.12): Gferi_RS22190 (WP_236932645.1, 75 aa), Gferi_RS22200 (WP_083273713.1, 109 aa)
  2 [molybdopterin-synthase sulfur-carrier protein]-C-terminal-Gly-aminoethanethioate + cyclic pyranopterin phosphate + H2O = molybdopterin + 2 [molybdopterin-synthase sulfur-carrier protein]-C-terminal Gly-Gly + 2 H(+)
- MobA, Molybdopterin-guanine dinucleotide biosynthesis protein A (COG0746; EC 2.7.7.77): Gferi_RS20790 (WP_069979910.1, 211 aa)
  Mo-molybdopterin + GTP + H(+) = Mo-molybdopterin guanine dinucleotide + diphosphate
- MobB, Molybdopterin-guanine dinucleotide biosynthesis adapter protein (COG1763): Gferi_RS08160 (WP_069975355.1, 217 aa)
- ThiF, Molybdopterin biosynthesis adenylyltransferase (COG0476; EC 2.7.7.80): Gferi_RS06135 (WP_069974744.1, 269 aa), Gferi_RS16425 (WP_207645763.1, 336 aa), Gferi_RS20760 (WP_069979902.1, 225 aa)
  [molybdopterin-synthase sulfur-carrier protein]-C-terminal Gly-Gly + ATP + H(+) = [molybdopterin-synthase sulfur-carrier protein]-C-terminal Gly-Gly-AMP + diphosphate
- MoeA, Molybdopterin Mo-transferase (COG0303; EC 2.10.1.1): Gferi_RS17945 (WP_069978923.1, 341 aa), Gferi_RS17965 (WP_069978931.1, 307 aa), Gferi_RS19165 (WP_069979325.1, 343 aa), Gferi_RS20815 (WP_069979921.1, 409 aa), Gferi_RS20820 (WP_069981547.1, 621 aa)
  adenylyl-molybdopterin + molybdate = Mo-molybdopterin + AMP + H(+)
- MoaB, Molybdopterin adenylyltransferase MoaB/MogA (COG0521; EC 2.7.7.75): Gferi_RS20755 (WP_069979900.1, 163 aa)
  molybdopterin + ATP + H(+) = adenylyl-molybdopterin + diphosphate
Not found in this genome: ModC (COG4148), MoaE (COG0314)
